Folate biosynthesis in Kordia jejudonensis SSK3 3
Subsystem of EMBL GEMs Kordia jejudonensis SSK3 3, a genome-scale metabolic model of Kordia jejudonensis SSK3 3. It holds 3 reactions and 3 genes.
The model file names no subsystems; reactions are grouped by the subsystem or pathway that their identifiers have in BiGG, VMH, KEGG or MetaCyc, so a group may be only a fragment of its pathway.

1. Dihydroneopterin aldolase
   Dihydroneopterin => Glycolaldehyde + 2 Amino 4 hydroxy 6 hydroxymethyl 7 8 dihydropteridine  (cytosol)
   Genes: WP_046755271.1

2. Dihydropteroate synthase
   4-Aminobenzoate + 2 Amino 4 hydroxy 6 hydroxymethyl 7 8 dihydropteridine => Dihydropteroate + H2O  (cytosol)
   Genes: WP_082113310.1

3. PABB, EC 2.6.1.85
   Chorismate + Ammonium => 4-amino-4-deoxychorismate + H2O  (cytosol)
   Genes: WP_082113196.1